Pathway: Ascorbate and aldarate metabolism - Enterobacter pseudoroggenkampii
KEGG pathway epu00053
Organism: Enterobacter pseudoroggenkampii (Prokaryotes > Bacteria > Enterobacteria > Enterobacter)
The steps and any description are KEGG's general ones. This genome's genes are matched to them by orthology.
Class: Metabolism > Carbohydrate metabolism

[Ascorbate degradation, ascorbate => D-xylulose-5P (module M00550, complete in this genome)]
1) Ascorbate => L-Ascorbate 6-phosphate. Protein N(pi)-phospho-L-histidine + Ascorbate <=> Protein histidine + L-Ascorbate 6-phosphate (R07671, EC 2.7.1.194). Catalysed by ascorbate PTS system EIIA or EIIAB component: ulaC (QVH39_02115), QVH39_16205; ascorbate PTS system EIIB component: ulaB (QVH39_02110), QVH39_16200; ascorbate PTS system EIIC component: ulaA (QVH39_02105), QVH39_16195.
2) L-Ascorbate 6-phosphate => 3-Dehydro-L-gulonate 6-phosphate. L-Ascorbate 6-phosphate + H2O <=> 3-Dehydro-L-gulonate 6-phosphate (R07677, EC 3.1.1.-). Catalysed by L-ascorbate 6-phosphate lactonase: ulaG (QVH39_02100).
3) 3-Dehydro-L-gulonate 6-phosphate => L-Xylulose 5-phosphate. 3-Dehydro-L-gulonate 6-phosphate + H+ <=> L-Xylulose 5-phosphate + CO2 (R07125, EC 4.1.1.85). Catalysed by 3-dehydro-L-gulonate-6-phosphate decarboxylase: ulaD (QVH39_00740), ulaD (QVH39_02120).
4) L-Xylulose 5-phosphate => L-Ribulose 5-phosphate. L-Ribulose 5-phosphate <=> L-Xylulose 5-phosphate (R03244, EC 5.1.3.22). Catalysed by L-ribulose-5-phosphate 3-epimerase: QVH39_00735, QVH39_02125.
5) L-Ribulose 5-phosphate <=> D-Xylulose 5-phosphate (R05850, EC 5.1.3.4). Catalysed by L-ribulose-5-phosphate 4-epimerase: araD (QVH39_00730), QVH39_02130, araD (QVH39_03410).

[UDP-GlcA/GalA biosynthesis, UDP-Glc => UDP-GlcA => UDP-GalA (module M00999, complete in this genome)]
1) UDP-glucose => UDP-glucuronate. UDP-glucose + H2O + 2 NAD+ <=> UDP-glucuronate + 2 NADH + 2 H+ (R00286, EC 1.1.1.22). Catalysed by UDPglucose 6-dehydrogenase: ugd (QVH39_15165).
2) UDP-glucuronate <=> UDP-D-galacturonate (R01385, EC 5.1.3.6). Catalysed by UDP-glucuronate 4-epimerase: QVH39_15155.

[Further reactions]
- D-Glucuronolactone <=> D-Glucarate. D-Glucuronolactone + NAD+ + 2 H2O <=> D-Glucarate + NADH + H+ (R02957, EC 1.2.1.3). Catalysed by aldehyde dehydrogenase (NAD+): QVH39_02780.
- D-Glucarate <=> 5-Dehydro-4-deoxy-D-glucarate. D-Glucarate <=> 5-Dehydro-4-deoxy-D-glucarate + H2O (R02752, EC 4.2.1.40). Catalysed by glucarate dehydratase: gudD (QVH39_18635).
- 2,5-Dioxopentanoate <=> 2-Oxoglutarate. 2,5-Dioxopentanoate + NADP+ + H2O <=> 2-Oxoglutarate + NADPH + H+ (R00264, EC 1.2.1.3). Catalysed by aldehyde dehydrogenase (NAD+): QVH39_02780.
- 5-Dehydro-4-deoxy-D-glucarate <=> 2-Hydroxy-3-oxopropanoate + Pyruvate. 5-Dehydro-4-deoxy-D-glucarate <=> Pyruvate + 2-Hydroxy-3-oxopropanoate (R02754, EC 4.1.2.20). Catalysed by 2-dehydro-3-deoxyglucarate aldolase: garL (QVH39_20310).
- 2-Hydroxy-3-oxopropanoate + Pyruvate <=> 2-Dehydro-3-deoxy-D-glucarate (R03277, EC 4.1.2.20). Catalysed by 2-dehydro-3-deoxyglucarate aldolase: garL.
- D-Glucarate <=> 2-Dehydro-3-deoxy-D-glucarate. D-Glucarate <=> 2-Dehydro-3-deoxy-D-glucarate + H2O (R08056, EC 4.2.1.40). Catalysed by glucarate dehydratase: gudD.
- 3-Dehydro-L-gulonate <=> (4R,5S)-4,5,6-Trihydroxy-2,3-dioxohexanoate. 3-Dehydro-L-gulonate + NAD+ <=> (4R,5S)-4,5,6-Trihydroxy-2,3-dioxohexanoate + NADH + H+ (R02637, EC 1.1.1.130). Catalysed by 3-dehydro-L-gulonate 2-dehydrogenase: yiaK (QVH39_00765).
- 3-Dehydro-L-gulonate <=> (4R,5S)-4,5,6-Trihydroxy-2,3-dioxohexanoate. 3-Dehydro-L-gulonate + NADP+ <=> (4R,5S)-4,5,6-Trihydroxy-2,3-dioxohexanoate + NADPH + H+ (R02639, EC 1.1.1.130). Catalysed by 3-dehydro-L-gulonate 2-dehydrogenase: yiaK.
- D-Galactarate <=> 5-Dehydro-4-deoxy-D-glucarate. D-Galactarate <=> 5-Dehydro-4-deoxy-D-glucarate + H2O (R05608, EC 4.2.1.42). Catalysed by galactarate dehydratase: garD (QVH39_20315).
- 3-Dehydro-L-gulonate => 3-Dehydro-L-gulonate 6-phosphate. 3-Dehydro-L-gulonate + ATP <=> 3-Dehydro-L-gulonate 6-phosphate + ADP (R07127, EC 2.7.1.53). Catalysed by L-xylulokinase: QVH39_00745.

[Modules complete in this genome]
- Ascorbate degradation, ascorbate => D-xylulose-5P (M00550)
- UDP-GlcA/GalA biosynthesis, UDP-Glc => UDP-GlcA => UDP-GalA (M00999)
